L-threonine biosynthesis in Novosphingobium aromaticivorans DSM 12444

Class: Amino-acid biosynthesis. Proteins placed by automatic annotation (unreviewed entries).

Sub-pathway: L-threonine from L-aspartate
Step 1 of 5: aspartate kinase (EC 2.7.2.4). Genes: Saro_3304 (Q2G334)
  L-aspartate + ATP = 4-phospho-L-aspartate + ADP [RHEA:23776]
Step 2 of 5: aspartate-semialdehyde dehydrogenase (EC 1.2.1.11). Genes: asd (Saro_1410, Q2G8G9)
  L-aspartate 4-semialdehyde + phosphate + NADP(+) = 4-phospho-L-aspartate + NADPH + H(+) [RHEA:24284]
Step 4 of 5: homoserine kinase (EC 2.7.1.39). Genes: thrB (Saro_1086, Q2G9E2)
  L-homoserine + ATP = O-phospho-L-homoserine + ADP + H(+) [RHEA:13985]
Step 5 of 5: threonine synthase (EC 4.2.3.1). Genes: Saro_0921 (Q2G9V7)
  O-phospho-L-homoserine + H2O = L-threonine + phosphate [RHEA:10840]

Not placed at a step:
Other members. Genes: Saro_0019 (Q2GCE2)
